Organism: Allium sativum
Source: MapMan bin assignment (PLAZA 5.0)

Genes assigned to this bin (19):
Asa1G01933, Asa1G02169, Asa1G02170, Asa2G04114, Asa2G05123, Asa3G00346, Asa3G03313, Asa4G02153, Asa4G02867, Asa5G04459, Asa6G06401, Asa6G06402, Asa7G00422, Asa7G00591, Asa7G02120, Asa7G06305, Asa7G07612, Asa8G00376, Asa8G02596

MapMan bin: Solute transport > channels > CorA family > metal cation transporter (MRS/MGT)
Identifier: 24.3.3.1
Parent bin: Solute transport > channels > CorA family
